A KEGG organism pathway
Organism: Sellimonas intestinalis (Prokaryotes > Bacteria > Clostridia > Sellimonas)
The steps and any description are KEGG's general ones. This genome's genes are matched to them by orthology.

[Reactions]
* Oxaloacetate + Propanoyl-CoA <=> 2-Methylcitrate. 2-Methylcitrate + CoA <=> Propanoyl-CoA + Oxaloacetate + H2O (R00931, EC 2.3.3.5). Catalysed by 2-methylcitrate synthase: K5I26_03140.
* Propanoyl phosphate <=> Propanoyl-CoA. Propanoyl-CoA + Orthophosphate <=> Propanoyl phosphate + CoA (R00921, EC 2.3.1.8). Catalysed by phosphate acetyltransferase: pta (K5I26_12570).
* 2-Oxobutanoate <=> Propanoyl-CoA. 2-Oxobutanoate + CoA <=> Propanoyl-CoA + Formate (R06987, EC 2.3.1.54). Catalysed by formate C-acetyltransferase: pflB (K5I26_02950).
* Enzyme N6-(dihydrolipoyl)lysine => Enzyme N6-(lipoyl)lysine. Enzyme N6-(dihydrolipoyl)lysine + NAD+ <=> Enzyme N6-(lipoyl)lysine + NADH + H+ (R07618, EC 1.8.1.4). Catalysed by dihydrolipoyl dehydrogenase: lpdA (K5I26_04745).
* Propanoate <=> Propanoyl phosphate. ATP + Propanoate <=> ADP + Propanoyl phosphate (R01353, EC 2.7.2.1). Catalysed by acetate kinase: K5I26_12565.
* Acetyl-CoA => Malonyl-CoA. ATP + Acetyl-CoA + HCO3- <=> ADP + Orthophosphate + Malonyl-CoA (R00742, EC 6.4.1.2). Catalysed by acetyl-CoA carboxylase, biotin carboxylase subunit: K5I26_05660; acetyl-CoA carboxylase biotin carboxyl carrier protein: accB (K5I26_05650).
* 2-Hydroxybutanoic acid <=> 2-Oxobutanoate. 2-Hydroxybutanoic acid + NAD+ <=> 2-Oxobutanoate + NADH + H+ (R01000, EC 1.1.1.27). Catalysed by L-lactate dehydrogenase: K5I26_04665.
* Glycerone phosphate => Methylglyoxal. Glycerone phosphate <=> Methylglyoxal + Orthophosphate (R01016, EC 4.2.3.3). Catalysed by methylglyoxal synthase: K5I26_11955.

The pathway described above: Propanoate metabolism - Sellimonas intestinalis
KEGG pathway sint00640
Class: Metabolism > Carbohydrate metabolism
